# Quorum sensing - Halocella sp. SP3-1
KEGG pathway hals02024
Organism: Halocella sp. SP3-1 (Prokaryotes > Bacteria > Clostridia > Halocella)
Genes are placed on KEGG's reference pathway by orthology. The organism may not use every step.
Class: Cellular Processes > Cellular community - prokaryotes

Genes:
D7D81_12895: RNA chaperone Hfq [K03666]
trpE (D7D81_18740): anthranilate synthase component I [K01657; EC 4.1.3.27]
D7D81_18735: aminodeoxychorismate/anthranilate synthase component II [K01658; EC 4.1.3.27]
D7D81_12355: antibiotic biosynthesis monooxygenase [K11530; EC 5.3.1.32]
D7D81_08415: protein rhiA [K20268]
D7D81_08420: hypothetical protein [K20268]
D7D81_01220: hypothetical protein [K01999]
D7D81_06385: amino acid ABC transporter substrate-binding protein [K01999]
D7D81_07795: hypothetical protein [K01999]
D7D81_01215: branched-chain amino acid ABC transporter permease [K01997]
D7D81_06390: branched-chain amino acid ABC transporter permease [K01997]
D7D81_01210: branched-chain amino acid ABC transporter permease [K01998]
D7D81_06395: branched-chain amino acid ABC transporter permease [K01998]
D7D81_01205: ABC transporter ATP-binding protein [K01995]
D7D81_06380: ABC transporter ATP-binding protein [K01995]
D7D81_01200: ABC transporter ATP-binding protein [K01996]
D7D81_17975: ABC transporter ATP-binding protein [K01996]
D7D81_04445: Crp/Fnr family transcriptional regulator [K10914]
D7D81_11695: Crp/Fnr family transcriptional regulator [K10914]
D7D81_14480: Crp/Fnr family transcriptional regulator [K10914]
D7D81_18030: Crp/Fnr family transcriptional regulator [K10914]
ribD (D7D81_03595): bifunctional diaminohydroxyphosphoribosylaminopyrimidine deaminase/5-amino-6-(5-phosphoribosylamino)uracil reductase RibD [K11752; EC 3.5.4.26, 1.1.1.193]
D7D81_03235: DMT family transporter [K09936]
D7D81_05500: hypothetical protein [K07813]
D7D81_16755: peptide ABC transporter substrate-binding protein [K15580]
D7D81_16750: ABC transporter permease [K15581]
D7D81_16745: ABC transporter permease [K15582]
D7D81_16740: ABC transporter ATP-binding protein [K15583]
D7D81_16735: ATP-binding cassette domain-containing protein [K10823]
D7D81_15320: ABC transporter substrate-binding protein [K02035]
D7D81_18620: ABC transporter substrate-binding protein [K02035]
D7D81_15315: ABC transporter permease [K02033]
D7D81_18615: ABC transporter permease [K02033]
D7D81_09460: ABC transporter permease [K02034]
D7D81_15310: ABC transporter permease [K02034]
D7D81_18610: ABC transporter permease [K02034]
D7D81_15305: ABC transporter ATP-binding protein [K02031]
D7D81_18605: ABC transporter ATP-binding protein [K02031]
D7D81_15300: dipeptide ABC transporter ATP-binding protein [K02032]
D7D81_02705: protein translocase component YidC [K03217]
D7D81_12820: LysM peptidoglycan-binding domain-containing protein [K14645; EC 3.4.21.-]
secE (D7D81_19245): preprotein translocase subunit SecE [K03073]
secG (D7D81_05855): preprotein translocase subunit SecG [K03075]
secY (D7D81_19075): preprotein translocase subunit SecY [K03076]
yajC (D7D81_10825): preprotein translocase subunit YajC [K03210]
secA (D7D81_05445): preprotein translocase subunit SecA [K03070; EC 7.4.2.8]
ftsY (D7D81_13945): signal recognition particle-docking protein FtsY [K03110]
D7D81_13915: signal recognition particle protein [K03106; EC 3.6.5.4]
D7D81_00835: DNA-binding response regulator [K07692]
spo0A (D7D81_14150): sporulation transcription factor Spo0A [K07699]
